Organism: Allium sativum
Source: MapMan bin assignment (PLAZA 5.0)

Metal cation transporter (46):
Asa1G00969, Asa1G04312, Asa1G00610, Asa0G05522, Asa1G01457, Asa5G05397, Asa7G04276, Asa6G05911, Asa2G05642, Asa8G04230, Asa3G00420, Asa7G06263, Asa6G06318, Asa6G01130, Asa5G03028, Asa0G05521, Asa0G05147, Asa1G01427, Asa3G00218, Asa6G00119, Asa6G04657, Asa1G00657, Asa5G04672, Asa6G03941, Asa1G00968,
Asa4G00800, Asa2G05644, Asa2G05641, Asa1G00615, Asa4G06358, Asa5G02648, Asa7G01677, Asa1G01004, Asa1G00611, Asa3G00416, Asa2G06382, Asa2G05645, Asa1G00614, Asa6G05176, Asa4G00258, Asa2G04055, Asa5G03687, Asa1G01005, Asa2G07195, Asa1G02262, Asa2G04592

Metal cation transporter (1):
Asa7G07357

Metal cation transporter (13):
Asa0G03755, Asa0G05265, Asa0G05928, Asa1G00893, Asa1G01153, Asa4G00202, Asa5G04933, Asa5G04934, Asa6G07110, Asa7G00092, Asa7G03670, Asa7G05446, Asa8G01048

Metal cation transporter (3):
Asa8G04144, Asa1G03382, Asa0G01739

MapMan bin: Solute transport > carrier-mediated transport > ZIP family
Identifier: 24.2.11
Parent bin: Solute transport > carrier-mediated transport
Child terms with annotated genes: Solute transport > carrier-mediated transport > ZIP family > metal cation transporter (ZIP) (46); Solute transport > carrier-mediated transport > ZIP family > metal cation transporter (ZIP13) (1); Solute transport > carrier-mediated transport > ZIP family > metal cation transporter (IAR) (13); Solute transport > carrier-mediated transport > ZIP family > metal cation transporter (ZTP) (3)
